A KEGG organism pathway
Organism: Devosia oryziradicis (Prokaryotes > Bacteria > Alphaproteobacteria > Devosia)
The steps and any description are KEGG's general ones. This genome's genes are matched to them by orthology.

Reactions:
  1D-myo-Inositol 3-phosphate => myo-Inositol. 1D-myo-Inositol 3-phosphate + H2O <=> myo-Inositol + Orthophosphate (R01187, EC 3.1.3.25). Catalysed by myo-inositol-1(or 4)-monophosphatase: JI749_05965, JI749_13775, JI749_16110.
  Inositol 1-phosphate => myo-Inositol. Inositol 1-phosphate + H2O <=> myo-Inositol + Orthophosphate (R01185, EC 3.1.3.25). Catalysed by myo-inositol-1(or 4)-monophosphatase: JI749_05965, JI749_13775, JI749_16110.
  myo-Inositol <=> 2,4,6/3,5-Pentahydroxycyclohexanone. myo-Inositol + NAD+ <=> 2,4,6/3,5-Pentahydroxycyclohexanone + NADH + H+ (R01183, EC 1.1.1.18). Catalysed by myo-inositol 2-dehydrogenase / D-chiro-inositol 1-dehydrogenase: iolG (JI749_08120).
  2,4,6/3,5-Pentahydroxycyclohexanone <=> 3D-3,5/4-Trihydroxycyclohexane-1,2-dione. 2,4,6/3,5-Pentahydroxycyclohexanone <=> 3D-3,5/4-Trihydroxycyclohexane-1,2-dione + H2O (R02782, EC 4.2.1.44). Catalysed by inosose dehydratase: iolE (JI749_08135).
  3D-3,5/4-Trihydroxycyclohexane-1,2-dione => 5-Deoxy-D-glucuronate. 3D-3,5/4-Trihydroxycyclohexane-1,2-dione + H2O <=> 5-Deoxy-D-glucuronate (R08603, EC 3.7.1.22). Catalysed by 3D-(3,5/4)-trihydroxycyclohexane-1,2-dione acylhydrolase (decyclizing): iolD (JI749_08140).
  5-Deoxy-D-glucuronate <=> 2-Deoxy-5-keto-D-gluconic acid (R08503, EC 5.3.1.30). Catalysed by 5-deoxy-glucuronate isomerase: iolB (JI749_08125).
  2-Deoxy-5-keto-D-gluconic acid => 2-Deoxy-5-keto-D-gluconic acid 6-phosphate. 2-Deoxy-5-keto-D-gluconic acid + ATP <=> 2-Deoxy-5-keto-D-gluconic acid 6-phosphate + ADP (R05661, EC 2.7.1.92). Catalysed by 5-dehydro-2-deoxygluconokinase: iolC (JI749_08145).
  3-Oxopropanoate => Acetyl-CoA. 3-Oxopropanoate + CoA + NAD+ <=> Acetyl-CoA + CO2 + NADH + H+ (R00705, EC 1.2.1.18, 1.2.1.27). Catalysed by malonate-semialdehyde dehydrogenase (acetylating) / methylmalonate-semialdehyde dehydrogenase: JI749_01865, JI749_08165.
  3-Oxopropanoate => Acetyl-CoA. 3-Oxopropanoate + CoA + NADP+ <=> Acetyl-CoA + CO2 + NADPH + H+ (R00706, EC 1.2.1.18). Catalysed by malonate-semialdehyde dehydrogenase (acetylating) / methylmalonate-semialdehyde dehydrogenase: JI749_01865, JI749_08165.
  Glycerone phosphate => D-Glyceraldehyde 3-phosphate. D-Glyceraldehyde 3-phosphate <=> Glycerone phosphate (R01015, EC 5.3.1.1). Catalysed by triosephosphate isomerase (TIM): JI749_11280.
  myo-Inositol 4-phosphate => myo-Inositol. myo-Inositol 4-phosphate + H2O <=> myo-Inositol + Orthophosphate (R01186, EC 3.1.3.25). Catalysed by myo-inositol-1(or 4)-monophosphatase: JI749_05965, JI749_13775, JI749_16110.
  1D-chiro-Inositol <=> 1-Keto-D-chiro-inositol. 1D-chiro-Inositol + NAD+ <=> 1-Keto-D-chiro-inositol + NADH + H+ (R09951, EC 1.1.1.369). Catalysed by myo-inositol 2-dehydrogenase / D-chiro-inositol 1-dehydrogenase: iolG.

Name of this pathway: Inositol phosphate metabolism - Devosia oryziradicis
KEGG pathway doy00562
Class: Metabolism > Carbohydrate metabolism
